# OMERI02G32980 targets (part 4 of 5)

Organism: Oryza meridionalis
Source: PlantRegMap
Method: promoter scan with the factor's binding motif, no further support

Genes with the motif in their promoter, continued:
OMERI08G01330, OMERI01G38410, OMERI01G37240, OMERI03G10460, OMERI04G13690, OMERI02G18990, OMERI06G25380, NCRNA_467, OMERI02G27260, OMERI07G03580, OMERI02G15500, OMERI06G01630, OMERI01G28050, OMERI02G16930, OMERI12G03530, OMERI11G19110, OMERI03G28110, OMERI01G20880, OMERI03G35780, OMERI06G24280, OMERI12G10620, OMERI12G06680, NCRNA_887, OMERI10G10280, OMERI05G06970,
OMERI01G40810, OMERI10G13620, OMERI11G03870, OMERI05G11540, OMERI04G00460, OMERI05G12590, OMERI06G14210, OMERI04G17910, OMERI04G21790, OMERI06G04320, OMERI02G06820, OMERI06G08490, OMERI01G29090, OMERI12G12920, OMERI02G34810, OMERI12G09340, OMERI04G24950, OMERI01G41490, OMERI11G12140, OMERI03G29040, OMERI04G05490, OMERI01G36210, OMERI04G24280, OMERI09G08430, OMERI07G06830,
OMERI03G13110, OMERI10G04920, OMERI11G12560, OMERI01G15600, OMERI03G36280, OMERI02G06090, OMERI02G32970, OMERI07G18320, OMERI09G10030, OMERI04G17100, OMERI07G19740, OMERI06G24820, OMERI03G27060, OMERI04G02620, OMERI05G10660, OMERI08G16020, OMERI08G12050, OMERI01G13860, OMERI07G23860, OMERI01G39170, OMERI05G01950, OMERI06G20950, OMERI01G16890, OMERI08G12360, OMERI02G03390,
OMERI06G06780, OMERI03G29580, OMERI08G13220, OMERI11G10780, OMERI11G13870, OMERI03G21580, OMERI01G42390, OMERI09G13210, OMERI09G04410, OMERI09G08830, OMERI01G21750, OMERI12G10700, OMERI03G12890, OMERI10G12070, OMERI05G14550, OMERI11G15520, OMERI03G19560, OMERI06G27230, OMERI07G08720, OMERI07G23780, OMERI02G29480, OMERI07G15330, OMERI01G19500, OMERI01G16900, OMERI04G11780,
OMERI09G08930, OMERI01G37860, OMERI03G21800, OMERI03G27190, OMERI02G11490, OMERI07G19750, OMERI04G02740, OMERI01G08190, OMERI03G06290, OMERI01G03720, OMERI06G14260, OMERI12G01000, OMERI02G10100, OMERI08G13010, OMERI03G18260, OMERI02G06080, OMERI08G16570, OMERI03G00060, OMERI06G26840, OMERI01G17900, OMERI11G16380, OMERI01G29280, OMERI02G09340, OMERI02G15860, OMERI07G11560,
NCRNA_1401, OMERI06G13600, OMERI04G19020, OMERI11G02950, OMERI10G12350, OMERI04G01510, OMERI04G15820, OMERI10G08620, OMERI02G19120, OMERI12G14530, OMERI11G14110, OMERI02G21010, OMERI06G17900, OMERI02G26360, OMERI07G11990, OMERI12G10570, OMERI01G42070, OMERI12G13700, OMERI02G10570, OMERI02G03940, OMERI01G15660, OMERI06G18320, OMERI09G11010, OMERI02G04870, OMERI08G16840,
OMERI11G00070, OMERI03G38130, OMERI01G39370, OMERI06G24580, OMERI03G19970, OMERI06G03810, OMERI04G07440, OMERI08G07140, OMERI02G28700, OMERI03G26580, OMERI12G12930, OMERI05G23490, OMERI04G21190, OMERI03G32850, OMERI04G11880, OMERI11G04710, OMERI12G05050, OMERI04G04420, OMERI03G10470, OMERI07G14870, OMERI07G04990, OMERI06G04660, OMERI10G02750, OMERI07G11240, OMERI02G10790,
OMERI12G00410, OMERI02G22000, OMERI03G36890, OMERI10G03740, OMERI10G14410, OMERI01G22810, OMERI02G12470, OMERI07G00880, OMERI12G01110, OMERI02G30700, OMERI02G04550, OMERI01G03220, OMERI05G01300, OMERI01G03010, OMERI07G19940, OMERI05G20890, OMERI06G24920, OMERI01G08990, OMERI09G06750, OMERI03G19680, OMERI08G00050, OMERI10G03130, OMERI04G17830, OMERI07G04860, OMERI09G07970,
OMERI02G10040, OMERI07G07560, OMERI03G34400, OMERI03G09120, OMERI03G03180, OMERI06G20280, OMERI02G30230, OMERI06G24830, OMERI08G00640, OMERI06G07320, OMERI09G07930, OMERI06G10300, OMERI09G05050, OMERI06G11370, OMERI10G12470, OMERI12G04310, OMERI09G01890, OMERI04G24470, OMERI03G12970, OMERI10G01860, OMERI02G35230, OMERI03G21440, OMERI04G10570, OMERI11G16240, OMERI09G13790,
OMERI12G13900, OMERI05G02740, OMERI02G33000, OMERI10G06370, OMERI04G00020, OMERI09G04620, OMERI06G00210, OMERI08G12540, OMERI12G13260, OMERI01G24370, OMERI03G28660, OMERI01G10880, OMERI03G34210, OMERI05G21980, OMERI09G05620, OMERI08G05430, OMERI05G04220, OMERI06G01640, OMERI05G15960, OMERI03G23350, OMERI12G12220, OMERI02G05370, OMERI07G21920, OMERI02G06950, OMERI12G13350,
OMERI09G03230, OMERI03G18660, OMERI01G35890, OMERI05G15270, OMERI10G07370, OMERI04G03650, OMERI03G38310, OMERI11G03260, OMERI06G18850, OMERI04G25310, OMERI05G21320, OMERI09G00410, OMERI04G05190, OMERI07G09530, OMERI08G13780, OMERI06G22260, OMERI01G21000, OMERI07G14410, OMERI03G14320, OMERI02G01270, OMERI04G14510, OMERI09G09450, OMERI01G18900, OMERI07G07440, OMERI06G11830,
OMERI10G10840, OMERI06G05780, OMERI06G21270, OMERI09G05170, OMERI02G13500, OMERI12G02390, OMERI03G05870, OMERI07G04390, OMERI08G04390, OMERI07G17910, LSM8, OMERI02G21540, OMERI07G22070, OMERI02G24400, OMERI08G06620, OMERI04G12220, OMERI07G06110, OMERI08G14270, OMERI09G14490, OMERI09G09110, OMERI03G30220, OMERI08G03840, OMERI01G03310, OMERI01G08960, OMERI01G39330,
OMERI09G06320, OMERI11G05860, OMERI03G22960, OMERI03G17790, OMERI11G11470, OMERI01G04760, OMERI05G10000, OMERI05G20140, OMERI10G00940, OMERI02G33220, OMERI02G32760, OMERI02G29980, OMERI07G19230, OMERI12G03510, OMERI10G11380, OMERI12G09830, OMERI04G20370, OMERI03G13960, OMERI03G10660, OMERI06G07430, OMERI08G12220, OMERI07G03530, OMERI03G35220, OMERI09G10110, OMERI06G18760,
OMERI05G21620, OMERI12G09370, OMERI06G03350, OMERI10G14010, OMERI06G05590, OMERI06G07280, OMERI07G06450, OMERI12G05800, OMERI05G11800, OMERI07G01160, OMERI05G02990, OMERI01G34890, OMERI07G07800, OMERI05G14900, OMERI07G01450, OMERI01G11830, OMERI05G17720, OMERI02G26260, OMERI02G27320, OMERI01G16360, OMERI02G23720, OMERI08G03800, OMERI09G00070, OMERI06G15430, OMERI07G06170,
OMERI07G12060, OMERI03G24340, OMERI12G05490, OMERI03G37970, OMERI11G07990, OMERI03G03210, OMERI04G18570, OMERI05G03670, OMERI04G12270, OMERI01G30600, OMERI07G06240, OMERI10G09370, OMERI04G15280, OMERI08G09790, NCRNA_6728, OMERI12G02870, OMERI12G01330, OMERI10G07050, OMERI03G32560, OMERI07G07870, OMERI06G20220, OMERI07G22980, OMERI04G21000, OMERI04G05000, OMERI03G13380,
OMERI06G11510, OMERI01G31120, OMERI03G11980, OMERI02G20550, OMERI11G02340, OMERI11G09560, OMERI03G17930, OMERI09G06220, OMERI06G09480, OMERI01G39730, OMERI05G14710, OMERI03G04820, OMERI07G02220, OMERI10G12190, OMERI10G11600, OMERI02G02020, OMERI03G15810, OMERI08G11540, OMERI03G36870, OMERI02G36200, OMERI06G15020, OMERI07G06750, OMERI02G17430, OMERI12G11430, OMERI03G25300,
OMERI12G11290, OMERI11G11670, OMERI08G15370, OMERI03G07650, OMERI05G00800, OMERI01G12790, OMERI03G26650, OMERI06G05600, OMERI02G18260, OMERI05G07310, OMERI05G08130, OMERI08G11680, OMERI03G18590, OMERI03G30300, OMERI07G08080, OMERI02G15210, OMERI02G25930, OMERI08G15540, OMERI04G12570, OMERI04G08940, OMERI10G14950, OMERI12G12840, OMERI02G24180, OMERI10G14300, OMERI07G12000,
OMERI11G02940, OMERI05G10420, OMERI08G12730, OMERI04G07840, OMERI04G08570, OMERI05G16130, OMERI02G05980, OMERI07G04090, OMERI03G29890, OMERI06G26830, OMERI07G01050, OMERI02G25840, OMERI12G10400, OMERI04G09230, NCRNA_396, OMERI07G21840, OMERI12G08040, OMERI12G12360, OMERI01G22770, OMERI03G08880, OMERI05G17800, OMERI04G16940, OMERI02G24620, OMERI08G12230, OMERI10G05580,
OMERI08G07310, OMERI02G23830, OMERI08G09930, OMERI02G30150, OMERI02G01080, OMERI04G13350, OMERI02G28390, OMERI01G05300, OMERI07G13210, OMERI04G00960, OMERI12G09980, OMERI05G12200, OMERI09G12390, OMERI01G09800, OMERI04G04240, OMERI01G42040, OMERI02G06280, OMERI02G19260, OMERI04G24980, OMERI05G07670, OMERI12G12990, OMERI09G09580, OMERI11G11570, OMERI05G23540, OMERI06G05120,
OMERI03G22460, OMERI01G23740, OMERI06G25700, OMERI02G01770, OMERI03G29200, OMERI09G07260, OMERI09G15050, OMERI03G25260, OMERI04G10310, OMERI02G22730, OMERI03G17730, OMERI01G11940, OMERI01G16020, OMERI04G17690, OMERI02G26290, OMERI02G13600, TRNA_96, OMERI07G04070, OMERI10G09530, OMERI09G00920, OMERI11G19310, OMERI02G16570, OMERI04G19330, OMERI03G22870, OMERI05G08150,
OMERI03G22760, OMERI06G20900, OMERI05G13370, OMERI05G09220, OMERI03G14130, OMERI03G00900, OMERI11G05890, OMERI02G23190, OMERI02G15120, OMERI01G00430, OMERI03G00030, OMERI11G05310, OMERI07G00820, OMERI03G18060, OMERI11G04640, OMERI03G06170, OMERI06G26770, OMERI06G13800, OMERI10G14330, OMERI06G22620, OMERI07G15700, OMERI10G09850, OMERI01G26940, OMERI08G08230, OMERI11G10400,
OMERI08G13480, OMERI06G01170, OMERI02G20500, OMERI01G03930, OMERI06G07850, OMERI04G00850, OMERI10G06380, OMERI02G01960, OMERI04G21380, OMERI01G04840, OMERI07G07680, OMERI08G07010, OMERI06G06660, OMERI07G04730, OMERI02G34690, OMERI09G06060, OMERI01G32040, OMERI05G02870, OMERI04G22380, OMERI02G00930, OMERI06G28020, OMERI06G26220, OMERI07G18800, OMERI09G03520, OMERI09G13460,
OMERI08G01540, OMERI11G11200, OMERI06G15810, OMERI01G37780, OMERI01G13730, OMERI08G17210, OMERI07G16640, OMERI09G13290, OMERI05G13280, OMERI03G05770, OMERI09G03150, OMERI07G19910, OMERI03G21250, OMERI04G10050, OMERI10G03420, OMERI02G07930, OMERI01G17810, OMERI03G15940, OMERI07G15740, OMERI03G32170, OMERI07G15260, OMERI02G03150, OMERI03G04540, OMERI09G08410, OMERI04G00550,
OMERI06G20200, NCS6, OMERI06G06460, OMERI08G01120, OMERI04G23240, OMERI09G14690, OMERI06G03440, OMERI07G01510, OMERI06G00870, OMERI03G20550, OMERI02G25560, OMERI12G00910, OMERI05G15500, OMERI08G10630, OMERI09G09140, OMERI12G12180, OMERI03G02470, OMERI06G15060, OMERI02G31170, OMERI03G00860, OMERI03G21770, OMERI02G20650, OMERI07G02960, OMERI02G07500, OMERI11G04620,
OMERI05G04650, OMERI02G25960, OMERI01G42420, OMERI01G13030, OMERI06G23920, OMERI12G01430, OMERI07G14720, OMERI01G15810, OMERI05G01740, OMERI06G08250, OMERI02G30250, OMERI05G22240, OMERI06G25450, OMERI05G09890, OMERI08G07480, OMERI02G03510, OMERI10G06160, OMERI01G25350, TRNA_119, OMERI03G16770, OMERI07G21750, OMERI11G08590, OMERI01G26680, OMERI10G10790, OMERI05G14210,
OMERI12G12240, OMERI11G10410, OMERI03G30560, OMERI11G00940, OMERI05G12080, OMERI05G00430, OMERI02G22420, OMERI03G26200, OMERI01G37760, OMERI04G00900, OMERI09G13990, OMERI06G24600, OMERI05G09200, OMERI02G10180, OMERI08G04750, OMERI02G18770, OMERI11G15970, OMERI12G13000, OMERI08G18380, OMERI09G00590, OMERI05G09360, OMERI12G11670, OMERI06G10210, OMERI02G05520, OMERI10G10260,
OMERI04G14390, OMERI01G26960, NCRNA_569, OMERI11G05670, OMERI06G13430, OMERI05G19310, OMERI03G02620, OMERI03G37890, OMERI02G13280, NCRNA_1306, OMERI02G28980, OMERI03G12930, OMERI10G08540, OMERI03G05920, OMERI01G41120, OMERI11G01760, OMERI07G09700, OMERI01G11460, OMERI05G15240, OMERI10G14960, OMERI03G01990, OMERI11G12200, OMERI01G32530, OMERI04G14240, OMERI01G35050,
OMERI02G24810, OMERI06G05900, OMERI11G04170, OMERI02G31940, OMERI06G26860, OMERI04G18460, OMERI01G24450, OMERI04G02500, OMERI07G23800, OMERI11G11520, OMERI10G08360, OMERI03G23170, OMERI01G10080, OMERI03G37710, OMERI04G23460, OMERI12G02110, OMERI03G32090, OMERI12G05180, NCRNA_935, OMERI10G04210, OMERI06G04200, OMERI03G30570, OMERI02G00660, OMERI10G13100, OMERI07G20830,
OMERI07G00960, OMERI04G22650, OMERI09G08920, OMERI04G07860, OMERI05G10710, OMERI06G26630, OMERI12G13240, NCRNA_239, OMERI07G11390, OMERI02G02040, OMERI01G26100, OMERI02G10920, OMERI01G31030, OMERI11G01070, OMERI04G17610, OMERI09G10910, OMERI12G10370, OMERI03G31900, OMERI07G15180, OMERI06G23320, OMERI01G36870, OMERI04G04230, OMERI12G00440, OMERI01G09720, OMERI04G13990,
OMERI11G13460, OMERI05G04380, OMERI12G12150, OMERI03G19860, OMERI07G18420, NCRNA_347, OMERI03G30280, TRNA_337, OMERI04G00420, OMERI07G03010, OMERI01G05500, OMERI03G29220, OMERI02G32290, OMERI08G15770, OMERI03G04480, OMERI03G14900, OMERI02G33970, OMERI07G05210, OMERI02G26180, OMERI05G11350, OMERI10G10530, OMERI11G12700, OMERI03G15070, OMERI06G10440, OMERI07G10690,
OMERI05G18030, OMERI07G19180, OMERI02G06520, OMERI05G13850, OMERI08G13020, OMERI02G00520, OMERI03G11940, OMERI02G31150, OMERI09G00230, OMERI09G07590, OMERI01G38310, OMERI11G18870, OMERI03G34270, OMERI03G37820, OMERI02G04260, OMERI07G06940, OMERI11G04650, OMERI02G08600, OMERI08G10740, OMERI05G13490, OMERI07G05410, OMERI09G13100, OMERI06G11260, OMERI01G33820, OMERI09G06120,
OMERI10G12540, OMERI05G22630, OMERI12G10920, OMERI04G06300, OMERI03G29860, OMERI12G03240, OMERI05G05380, OMERI02G11390, OMERI10G04060, OMERI01G11960, OMERI01G35510, OMERI06G19280, OMERI03G35430, OMERI02G30520, NCRNA_926, OMERI03G23320, OMERI07G17000, OMERI07G22130, OMERI03G33270, OMERI03G37030, OMERI06G24060, OMERI05G02800, OMERI04G09670, OMERI02G11590, OMERI02G08910,
OMERI06G25490, OMERI05G11760, OMERI05G20250, OMERI07G12070, OMERI04G01430, OMERI12G09130, OMERI04G13880, OMERI05G21330, OMERI12G10110, OMERI10G14510, OMERI04G02700, OMERI01G23950, OMERI02G01720, OMERI09G04550, OMERI01G33020, OMERI05G23840, OMERI01G01980, OMERI06G23510, OMERI04G08240, OMERI01G19700, OMERI01G28420, OMERI11G14800, OMERI03G26450, OMERI02G07600, OMERI01G08580,
OMERI01G06430, OMERI03G31140, OMERI03G34710, OMERI12G10810, OMERI07G23610, OMERI01G12880, OMERI07G09660, OMERI01G23770, OMERI02G00370, OMERI02G03770, OMERI06G24410, OMERI12G08020, OMERI07G03940, OMERI05G10610, NCRNA_6675, OMERI02G32920, OMERI03G02530, TRNA_182, OMERI10G11390, OMERI03G33170, OMERI01G37750, OMERI11G13260, OMERI06G18370, OMERI09G05520, OMERI11G14330,
OMERI08G10260, OMERI03G12940, OMERI02G04400, OMERI06G02920, OMERI10G11250, OMERI03G31430, OMERI11G07590, OMERI04G06550, OMERI09G09700, OMERI11G04420, OMERI11G00490, OMERI12G10740, OMERI09G03750, OMERI05G23140, OMERI11G03370, OMERI07G14910, OMERI12G11100, OMERI11G06710, OMERI03G26340, OMERI09G07730, OMERI03G04100, OMERI03G27150, OMERI04G05740, OMERI07G11840, OMERI01G20000,
OMERI06G25630, OMERI10G09600, OMERI04G04750, OMERI02G34490, OMERI09G04860, OMERI01G11160, OMERI02G17870, OMERI06G12370, OMERI01G31230, OMERI06G16110, OMERI03G35260, OMERI05G10050, OMERI02G29420, OMERI02G19030, OMERI03G16230, OMERI06G01880, OMERI11G01990, OMERI05G19870, OMERI06G18180, TRNA_527, OMERI05G01060, OMERI05G03620, OMERI09G10620, OMERI01G42370, OMERI01G09040,
NCRNA_855, OMERI01G06420, OMERI07G16150, OMERI10G13300, OMERI06G24400, OMERI08G08620, OMERI05G22000, NCRNA_437, OMERI07G02050, OMERI01G29220, OMERI01G27280, NCRNA_1176, OMERI02G20620, OMERI11G13950, OMERI04G09030, OMERI07G01870, OMERI05G03020, OMERI05G13050, OMERI01G35500, OMERI05G09440, OMERI09G09820, OMERI04G10090, OMERI04G07310, NCRNA_944, OMERI01G20030,
OMERI02G35620, OMERI12G07000, OMERI03G13860, OMERI09G11370, OMERI07G09820, OMERI06G11140, OMERI02G29380, OMERI02G12230, OMERI02G28020, OMERI05G17390, OMERI09G14760, OMERI12G14050, OMERI03G12950, NCRNA_407, OMERI09G06820, OMERI11G02580, OMERI03G13420, OMERI10G02450, OMERI01G02470, OMERI11G07610, OMERI05G19490, NCRNA_1394, OMERI10G10940, OMERI04G09260, OMERI11G07620,
OMERI07G19080, OMERI01G33830, OMERI11G17600, OMERI04G02370, OMERI02G26580, OMERI11G05790, OMERI09G13530, OMERI04G12960, NCRNA_931, OMERI07G01720, OMERI01G01830, OMERI12G06210, OMERI04G07820, OMERI05G19230, OMERI04G17680, OMERI04G01040, OMERI08G00160, OMERI03G05860, OMERI02G05250, OMERI11G18090, OMERI01G16370, OMERI02G13770, OMERI03G27390, OMERI06G12410, OMERI03G18100,
OMERI02G35460, OMERI01G16660, OMERI06G21590, OMERI07G04180, OMERI10G07290, OMERI08G18270, OMERI09G01240, OMERI07G22380, OMERI06G14750, OMERI09G09030, OMERI10G03160, OMERI07G11910, OMERI01G26880, OMERI01G22420, OMERI02G18460, OMERI01G04980, OMERI11G17960, OMERI03G37960, OMERI07G05360, OMERI03G22820, OMERI01G31290, OMERI12G00690, OMERI04G01770, OMERI12G07270, OMERI12G14980,
OMERI04G02980, OMERI01G10300, NCRNA_218, OMERI08G01850, OMERI03G14550, OMERI02G28580, OMERI05G16750, OMERI02G10940, OMERI08G16010, OMERI08G15360, OMERI06G21900, OMERI08G13150, OMERI06G12710, OMERI11G03070, OMERI01G27040, OMERI07G09770, OMERI05G16950, OMERI01G26060, OMERI07G19400, OMERI08G07430, OMERI06G22420, OMERI11G15700, OMERI07G21310, OMERI01G41730, OMERI10G10040,
OMERI08G10970, OMERI05G17440, TRNA_382, OMERI10G09430, OMERI02G17080, OMERI06G06410, OMERI08G13400, OMERI12G08280, OMERI02G06040, OMERI08G05060, OMERI08G05070, OMERI03G28750, OMERI09G10780, OMERI07G19250, OMERI06G08070, OMERI05G12850, OMERI02G12560, OMERI03G00160, OMERI01G36190, OMERI02G04040, OMERI09G06990, OMERI06G24080, OMERI03G18330, OMERI02G17700, OMERI07G14730,
OMERI05G10760, OMERI11G12650, OMERI12G12780, OMERI04G26030, OMERI09G03180, OMERI12G10350, OMERI10G11190, OMERI09G12370, OMERI12G00890, OMERI02G08950, OMERI05G03570, OMERI08G17540, OMERI03G16570, NCRNA_309, OMERI01G06060, OMERI07G10160, OMERI01G17650, OMERI07G05930, OMERI11G05320, OMERI01G03350, OMERI05G05180, OMERI01G41640, OMERI02G04680, OMERI07G20360, OMERI11G03350,
NCRNA_1210, OMERI08G15160, OMERI01G36130, OMERI01G39530, OMERI05G13600, OMERI02G25440, OMERI03G07480, OMERI05G15730, OMERI06G06530, OMERI02G28690, OMERI10G01760, OMERI06G23790, OMERI05G03900, OMERI11G18690, OMERI10G02270, OMERI07G12190, NCRNA_7003, OMERI02G12840, OMERI01G06090, OMERI10G07780, OMERI12G06180, NCRNA_1204, OMERI10G11210, OMERI09G05920, OMERI02G27530,
OMERI01G07610, OMERI05G05760, OMERI10G10100, OMERI03G21920, OMERI04G10370, OMERI11G17430, OMERI06G27010, OMERI01G27830, NCRNA_1880, OMERI03G31730, OMERI01G21850, OMERI02G10500, OMERI09G04960, OMERI03G21960, OMERI11G09890, PFK, OMERI04G20480, NCRNA_1654, OMERI09G10740, OMERI01G05660, OMERI02G34630, OMERI02G14800, OMERI03G05100, OMERI12G02950, OMERI02G24850,
OMERI12G00590, OMERI03G28990, OMERI02G34320, OMERI02G35660, OMERI03G17720, OMERI04G15230, OMERI07G03170, OMERI05G17050, OMERI09G14240, OMERI06G25150, OMERI02G25390, OMERI07G15160, OMERI01G08090, OMERI02G10960, OMERI05G18120, OMERI09G12020, OMERI07G11790, OMERI08G14140, OMERI06G28160, OMERI06G21810, OMERI09G05950, OMERI04G06120, OMERI10G08420, OMERI05G01280, OMERI03G07090,
OMERI01G41600, OMERI08G14640, OMERI09G04270, OMERI09G12580, OMERI12G13110, OMERI02G11430, OMERI07G05060, OMERI09G04630, OMERI10G14440, OMERI11G10690, OMERI03G35150, OMERI01G37440, OMERI03G25910, OMERI08G18490, OMERI03G36020, OMERI01G10350, OMERI01G31890, OMERI01G30280, OMERI05G23150, OMERI01G07110, OMERI07G18170, OMERI04G06210, OMERI06G03870, OMERI12G00570, TRNA_86,
OMERI03G30820, OMERI06G00040, OMERI01G15260, OMERI06G07930, OMERI11G16800, OMERI12G10950, OMERI02G01020, OMERI10G14090, OMERI01G08970, OMERI01G09480, OMERI07G02230, OMERI04G15540, OMERI08G18840, NCRNA_1172, OMERI03G15490, OMERI03G30880, OMERI01G10830, OMERI11G07910, OMERI06G14970, OMERI01G03600, OMERI05G00960, OMERI08G10180, OMERI02G27160, OMERI01G03460, OMERI04G22130,
OMERI04G21850, OMERI07G11110, OMERI02G30480, OMERI02G31720, OMERI04G13170, OMERI12G01880, OMERI06G25090, OMERI03G32390, OMERI01G08920, OMERI10G03140, OMERI04G07790, OMERI03G06950, OMERI03G19630, OMERI10G09170, OMERI02G26670, OMERI08G18620, OMERI06G00320, OMERI05G17950, OMERI01G28920, OMERI07G01880, OMERI06G04070, OMERI01G19800, OMERI03G19130, OMERI11G11530, OMERI07G18940,
OMERI10G00370, OMERI02G00100, OMERI05G16630, NCRNA_478, OMERI02G25880, OMERI04G22620, OMERI04G07180, OMERI10G14060, OMERI12G12570, OMERI02G12970, OMERI01G20250, OMERI11G05010, OMERI06G20610, OMERI12G12830, OMERI09G09600, OMERI07G22270, OMERI07G01830, OMERI02G14670, MOCS3, OMERI03G00780, TRNA_97, OMERI07G14320, OMERI08G15670, OMERI08G12390, OMERI08G15640,
OMERI11G04600, OMERI05G01670, OMERI02G15370, OMERI03G24960, OMERI03G17760, OMERI09G09180, OMERI09G07790, OMERI03G36030, OMERI06G14690, OMERI08G17790, NCRNA_7187, OMERI03G29270, OMERI01G21100, OMERI11G01240, OMERI05G16960, OMERI01G00330, OMERI02G08640, OMERI03G25100, OMERI09G05360, OMERI07G19110, OMERI12G13630, OMERI07G18550, OMERI07G21660, OMERI06G15640, OMERI06G10020,
OMERI06G28180, OMERI11G02860, OMERI11G04900, OMERI03G00090, OMERI03G16880, OMERI04G00620, OMERI07G09610, OMERI03G01590, OMERI01G30810, OMERI01G09310, OMERI06G08650, OMERI02G13440, OMERI01G08640, OMERI02G05180, OMERI10G14610, OMERI05G09530, OMERI05G21750, OMERI11G01110, OMERI01G14670, OMERI03G28260, NCRNA_1334, NCRNA_891, OMERI08G09460, OMERI11G03860, OMERI08G07890,
OMERI12G07460, OMERI09G13220, OMERI10G07100, OMERI02G21590, OMERI05G03520, OMERI02G03070, OMERI03G12760, OMERI12G10270, OMERI10G02340, OMERI01G30270, OMERI01G35580, OMERI02G05740, OMERI11G01800, OMERI02G17290, OMERI04G20340, NCRNA_123, OMERI12G07670, OMERI06G15070, OMERI01G03280, OMERI01G22370, OMERI02G21120, OMERI07G09600, NCRNA_1405, OMERI03G25710, OMERI03G11180,
OMERI03G06740, OMERI11G17010, OMERI02G15270, OMERI02G13170, OMERI12G04550, OMERI03G27780, OMERI08G13610, OMERI02G33900, OMERI01G37480, OMERI01G05680, OMERI02G04940, OMERI12G07660, OMERI04G17460, OMERI03G23640, OMERI10G05980, OMERI03G31550, NCRNA_6771, OMERI04G05390, NCRNA_668, OMERI11G01280, OMERI02G32990, OMERI02G18850, OMERI02G03760, OMERI04G23800, OMERI06G19230,
OMERI07G16260, OMERI06G25410, OMERI05G12000, OMERI10G00660, OMERI01G18040, OMERI01G08890, OMERI06G10370, OMERI05G03500, OMERI01G12720, OMERI12G09490, OMERI01G07460, C20ox2, OMERI06G19250, OMERI09G03480, OMERI01G31480, OMERI01G02430, OMERI09G03620, OMERI08G04720, OMERI03G16670, OMERI09G05660, OMERI07G04950, OMERI02G23760, OMERI11G03670, OMERI04G07420, OMERI10G08020,
OMERI12G03470, NCRNA_7201, OMERI02G13640, OMERI05G20530, OMERI06G05540, OMERI05G20040, OMERI05G12310, OMERI09G05270, OMERI10G08650, OMERI03G34340, OMERI11G02630, OMERI01G34600, OMERI08G17800, OMERI05G12260, OMERI05G19300, OMERI06G06670, OMERI03G28460, OMERI03G11360, OMERI03G20940, OMERI02G11720, OMERI11G14240, OMERI03G32690, OMERI02G19510, OMERI10G04480, OMERI02G19920,
OMERI07G17240, OMERI11G16450, OMERI03G06300, OMERI02G02010, OMERI01G17610, OMERI12G13250, OMERI09G13090, OMERI02G07810, OMERI04G24780, OMERI04G04170, OMERI10G01440, OMERI06G21300, OMERI08G07060, OMERI05G00980, OMERI08G05180, OMERI10G01840, OMERI09G03970, OMERI11G10420, OMERI11G08380, OMERI07G09920, OMERI01G20410, OMERI01G27370, OMERI06G18550, OMERI01G29390, NCRNA_1076,
OMERI04G20060, OMERI02G03280, OMERI08G12270, OMERI08G07410, OMERI01G10060, OMERI09G14350, TRNA_468, OMERI06G22780, OMERI07G09850, OMERI03G32800, OMERI01G38260, OMERI03G29520, OMERI11G06700, OMERI05G00350, OMERI02G29880, OMERI11G09550, OMERI06G01020, OMERI09G11270, OMERI07G05000, OMERI07G00740, OMERI05G09590, OMERI10G12950, OMERI01G36630, OMERI06G20700, OMERI02G29620,
OMERI07G13530, OMERI05G03430, OMERI02G01400, NCRNA_6955, OMERI05G14830, OMERI10G13880, OMERI02G16270, OMERI01G01610, OMERI07G19620, OMERI05G10240, OMERI01G37350, OMERI02G03410, OMERI05G01800, OMERI01G34090, OMERI08G14450, OMERI06G14350, OMERI12G11250, OMERI07G15110, OMERI08G00410, OMERI10G12240, OMERI01G24260, OMERI01G29360, OMERI12G01780, OMERI08G15690, OMERI05G02040,
OMERI05G03550, OMERI01G38210, OMERI06G23430, OMERI06G08450, OMERI10G02380, OMERI08G18510, OMERI07G06770, OMERI05G22730, OMERI03G24550, OMERI02G28120, OMERI04G11230, OMERI01G41630, OMERI09G14370, OMERI01G04180, OMERI05G04750, OMERI03G08420, OMERI02G27270, TRNA_191, OMERI09G02580, OMERI12G06540, OMERI01G14580, OMERI12G00660, OMERI06G04280, OMERI11G02760, OMERI03G08660,
NCRNA_7169, OMERI01G29270, NCRNA_7228, OMERI07G20560, OMERI03G21010, OMERI09G12690, OMERI08G15620, OMERI10G06970, OMERI01G01100, OMERI07G15760, OMERI07G08990, OMERI02G11190, OMERI11G16650, OMERI04G07640, OMERI01G17250, OMERI07G02120, OMERI06G15290, OMERI05G12290, OMERI06G15910, OMERI07G05080, OMERI07G04450, OMERI03G20750, OMERI02G29820, OMERI08G02390, OMERI11G10470,
OMERI05G07390, OMERI02G33720, OMERI04G10930, OMERI01G10110, OMERI07G17340, OMERI11G16190, OMERI06G01110, OMERI03G28980, OMERI10G03400, OMERI01G03920, OMERI05G09900, OMERI04G07120, OMERI05G23680, OMERI02G09840, OMERI07G03150, OMERI09G03410, OMERI12G12370, OMERI07G07600, OMERI08G11410, OMERI07G06700, OMERI03G02010, OMERI03G35560, OMERI01G40610, OMERI01G29890, OMERI07G06380,
OMERI04G24850, OMERI07G05860, OMERI12G05110, OMERI04G08770, OMERI02G16360, OMERI01G37160, OMERI02G18600, OMERI01G06740, OMERI01G39870, OMERI07G03570, OMERI05G09480, OMERI02G29300, OMERI01G35380, OMERI12G09310, OMERI03G04960, OMERI05G14180, OMERI04G02660, OMERI07G22040, OMERI01G19840, OMERI09G11730, OMERI02G03750, OMERI03G02930, OMERI01G37640, OMERI06G17700, OMERI01G38790,
OMERI07G14680, OMERI02G26870, OMERI01G09220, OMERI04G19550, OMERI11G13940, OMERI03G04300, OMERI07G20170, OMERI08G12110, OMERI10G07900, OMERI06G12960, OMERI06G08440, OMERI01G04080, OMERI04G25370, OMERI03G33040, OMERI09G10800, OMERI12G09250, OMERI05G20240, OMERI06G03650, OMERI03G32930, OMERI06G13260, OMERI12G07540, OMERI02G03110, OMERI12G01950, OMERI01G26530, OMERI01G13710,
OMERI06G04020, OMERI09G10810, OMERI09G03690, OMERI05G06710, OMERI01G19680, OMERI02G10760, OMERI03G36850, OMERI08G07600, OMERI07G01540, OMERI07G12400, OMERI01G18840, OMERI05G05080, OMERI03G36560, OMERI04G07170, OMERI01G19360, OMERI06G15550, OMERI01G27900, OMERI12G02050, NCRNA_985, OMERI01G20770, OMERI10G04390, OMERI07G06880, OMERI09G14020, OMERI10G02900, OMERI01G21390,
OMERI06G19560, OMERI10G02140, OMERI09G11880, OMERI06G02900, OMERI02G21760, OMERI04G10660, OMERI01G13450, OMERI01G40580, OMERI06G10320, OMERI09G06890, OMERI08G08480, OMERI04G21370, OMERI03G08600, OMERI02G01000, OMERI03G33400, OMERI08G15900, OMERI10G03520, OMERI02G32460, OMERI08G12670, OMERI07G10400, OMERI05G12360, OMERI07G07360, OMERI06G22340, OMERI02G00590, OMERI08G05810,
OMERI01G10360, OMERI11G00450, OMERI06G01940, OMERI02G09050, OMERI02G10560, OMERI04G16080, OMERI11G01730, OMERI08G03960, OMERI09G08700, OMERI04G01260, OMERI10G04270, OMERI09G14070, OMERI11G01380, OMERI08G14030, OMERI05G16010, OMERI06G14820, NCRNA_765, OMERI06G25980, OMERI03G36530, OMERI04G21230, NCRNA_6705, OMERI02G22490, OMERI05G03530, OMERI07G00050, OMERI01G16820,
OMERI06G16480, OMERI07G14090, OMERI03G11540, OMERI01G23820, OMERI10G13150, OMERI01G34110, OMERI05G16530, OMERI10G13200, OMERI04G05850, OMERI03G30230, OMERI02G11110, OMERI02G31440, OMERI03G27690, OMERI02G36010, OMERI02G06940, OMERI07G02990, OMERI05G18360, OMERI10G06480, OMERI01G25780, OMERI02G25590, OMERI03G09550, OMERI04G22290, OMERI04G14980, OMERI12G13800, OMERI06G00850,
OMERI06G19050, OMERI02G00330, OMERI11G00910, OMERI11G06670, OMERI05G21680, OMERI05G16160, OMERI03G22370, OMERI02G00390, OMERI03G19210, OMERI05G13970, OMERI11G12160, OMERI01G04710, OMERI02G21020, OMERI06G04870, OMERI03G08930, OMERI01G02980, OMERI03G07150, OMERI05G11000, OMERI11G14780, OMERI01G39670, OMERI02G23130, OMERI01G26280, OMERI04G03730, OMERI04G03330, OMERI07G18670,
OMERI07G04270, OMERI04G07010, OMERI08G09040, OMERI11G16090, OMERI01G27150, OMERI02G03010, OMERI03G05280, OMERI02G04620, OMERI05G20310, OMERI01G19130, OMERI06G07840, OMERI03G32840, OMERI07G00550, OMERI05G09340, OMERI10G12090, OMERI01G12450, OMERI08G16660, OMERI05G12860, OMERI05G20990, OMERI02G23440, OMERI02G36070, OMERI01G15770, OMERI02G19350, OMERI04G09700, OMERI03G16260,
OMERI01G05510, OMERI02G24740, NCRNA_976, OMERI06G03140, OMERI08G14510, OMERI07G06050, OMERI12G02520, OMERI09G13330, OMERI12G14860, OMERI05G12580, OMERI05G18280, OMERI09G10450, OMERI02G23530, OMERI02G30090, OMERI12G06560, OMERI08G15250, OMERI01G12490, OMERI10G06090, OMERI02G35300, OMERI01G00470, OMERI01G07040, OMERI05G08720, OMERI07G21190, OMERI07G04320, OMERI04G20940,
OMERI05G24100, OMERI01G03750, OMERI05G01860, OMERI04G15660, OMERI07G04100, OMERI01G37570, OMERI04G17060, OMERI11G03280, OMERI12G13120, OMERI01G34690, OMERI01G00410, OMERI07G17280, OMERI01G16080, OMERI07G19960, OMERI02G33430, OMERI01G15360, OMERI04G25970, OMERI02G14200, OMERI04G17670, OMERI02G03920, OMERI09G11540, OMERI10G03020, OMERI05G22090, OMERI02G02540, OMERI11G15760
